Pathway: Nicotinate and nicotinamide metabolism - Citrifermentans bremense
KEGG pathway gbn00760
Organism: Citrifermentans bremense (Prokaryotes > Bacteria > Thermodesulfobacteriota > Citrifermentans)
Genes are placed on KEGG's reference pathway by orthology. The organism may not use every step.
Class: Metabolism > Metabolism of cofactors and vitamins

[NAD biosynthesis, aspartate => quinolinate => NAD (module M00115, complete in this genome)]
Step 1: L-Aspartate => Iminoaspartate. L-Aspartate + Oxygen <=> Iminoaspartate + Hydrogen peroxide (R00481, EC 1.4.3.16). Catalysed by L-aspartate oxidase: nadB (GEOBRER4_23580).
Step 2: Iminoaspartate => Quinolinate. Quinolinate + 2 H2O + Orthophosphate <=> Iminoaspartate + Glycerone phosphate (R04292, EC 2.5.1.72). Catalysed by quinolinate synthase: nadA (GEOBRER4_34400).
Step 3: Quinolinate => Nicotinate D-ribonucleotide. Nicotinate D-ribonucleotide + Diphosphate + CO2 <=> Quinolinate + 5-Phospho-alpha-D-ribose 1-diphosphate (R03348, EC 2.4.2.19). Catalysed by nicotinate-nucleotide pyrophosphorylase (carboxylating): nadC (GEOBRER4_21740).
Step 4: Nicotinate D-ribonucleotide <=> Deamino-NAD+. ATP + Nicotinate D-ribonucleotide <=> Diphosphate + Deamino-NAD+ (R03005, EC 2.7.7.18). Catalysed by nicotinate-nucleotide adenylyltransferase: nadD (GEOBRER4_36670).
Step 5: Deamino-NAD+ => NAD+. ATP + Deamino-NAD+ + Ammonia <=> AMP + Diphosphate + NAD+ (R00189, EC 6.3.1.5). Catalysed by NAD+ synthase: nadE_1 (GEOBRER4_30890), nadE_2 (GEOBRER4_33520).

[Further reactions]
  Succinate semialdehyde => Succinate. Succinate semialdehyde + NAD+ + H2O <=> Succinate + NADH + H+ (R00713, EC 1.2.1.16). Catalysed by succinate-semialdehyde dehydrogenase / glutarate-semialdehyde dehydrogenase: davD (GEOBRER4_28340).
  Succinate semialdehyde => Succinate. Succinate semialdehyde + NADP+ + H2O <=> Succinate + NADPH + H+ (R00714, EC 1.2.1.16, 1.2.1.79). Catalysed by succinate-semialdehyde dehydrogenase / glutarate-semialdehyde dehydrogenase: davD.
  Nicotinate D-ribonucleotide => Nicotinate D-ribonucleoside. Nicotinate D-ribonucleotide + H2O <=> Nicotinate D-ribonucleoside + Orthophosphate (R03346, EC 3.1.3.5). Catalysed by 5'/3'-nucleotidase: surE (GEOBRER4_15730).
  Deamino-NAD+ => Nicotinate D-ribonucleotide. Deamino-NAD+ + H2O <=> AMP + Nicotinate D-ribonucleotide (R03004, EC 3.6.1.22, 3.6.1.9). Catalysed by NAD+ diphosphatase: nudC (GEOBRER4_23170); nucleoside triphosphate diphosphatase: mazG (GEOBRER4_08720).
  NAD+ => Nicotinamide D-ribonucleotide. NAD+ + H2O <=> AMP + Nicotinamide D-ribonucleotide (R00103, EC 3.6.1.22, 3.6.1.9). Catalysed by NAD+ diphosphatase: nudC; nucleoside triphosphate diphosphatase: mazG.
  Nicotinamide D-ribonucleotide <=> NAD+. ATP + Nicotinamide D-ribonucleotide <=> Diphosphate + NAD+ (R00137, EC 2.7.7.18). Catalysed by nicotinate-nucleotide adenylyltransferase: nadD.
  NAD+ => NADP+. ATP + NAD+ <=> ADP + NADP+ (R00104, EC 2.7.1.23). Catalysed by NAD+ kinase: nadK (GEOBRER4_22920).
  Nicotinamide D-ribonucleotide => Nicotinamide-beta-riboside. Nicotinamide D-ribonucleotide + H2O <=> Nicotinamide-beta-riboside + Orthophosphate (R02323, EC 3.1.3.5). Catalysed by 5'/3'-nucleotidase: surE.

[Modules complete in this genome]
  NAD biosynthesis, aspartate => quinolinate => NAD (M00115)
